Protoporphyrin-IX biosynthesis in Micromonospora chersina

Class: Porphyrin-containing compound metabolism. Proteins placed by automatic annotation (unreviewed entries).

Sub-pathway: 5-aminolevulinate from L-glutamyl-tRNA(Glu)
Step 1 of 2: glutamyl-tRNA reductase (EC 1.2.1.70). Genes: hemA (GA0070603_4594, A0A1C6VNK6)
  (S)-4-amino-5-oxopentanoate + tRNA(Glu) + NADP(+) = L-glutamyl-tRNA(Glu) + NADPH + H(+) [RHEA:12344]
Step 2 of 2: glutamate-1-semialdehyde 2,1-aminomutase (EC 5.4.3.8). Genes: hemL (GA0070603_3682, A0A1C6VBW4)
  (S)-4-amino-5-oxopentanoate = 5-aminolevulinate [RHEA:14265]

Sub-pathway: coproporphyrinogen-III from 5-aminolevulinate
Step 1 of 4: porphobilinogen synthase (EC 4.2.1.24). Genes: GA0070603_4597 (A0A1C6VNE2)
  2 5-aminolevulinate = porphobilinogen + 2 H2O + H(+) [RHEA:24064]
Step 4 of 4: uroporphyrinogen decarboxylase (EC 4.1.1.37). Genes: hemE (GA0070603_2370, A0A1C6UT69)
  uroporphyrinogen III + 4 H(+) = coproporphyrinogen III + 4 CO2 [RHEA:19865]
